EMBL GEMs Amantichitinum ursilacus IGB 41: Transport, Inner Membrane (part 1 of 2)
Organism: Amantichitinum ursilacus IGB 41
163 reactions and 113 genes.
The model file names no subsystems; reactions are grouped by the subsystem or pathway that their identifiers have in BiGG, VMH, KEGG or MetaCyc, so a group may be only a fragment of its pathway.

1. 1,2 diacylglycerol transport via flipping (periplasm to cytoplasm, n-C16:1) (12DGR161tipp)
   1,2-Diacyl-sn-glycerol (dihexadec-9-enoyl, n-C16:1) [periplasm] => 1,2-Diacyl-sn-glycerol (dihexadec-9-enoyl, n-C16:1) [cytosol]

2. 1,2 diacylglycerol transport via flipping (periplasm to cytoplasm, n-C18:1) (12DGR181tipp)
   1,2-Diacyl-sn-glycerol (dioctadec-11-enoyl, n-C18:1) [periplasm] => 1,2-Diacyl-sn-glycerol (dioctadec-11-enoyl, n-C18:1) [cytosol]

3. 1,4-alpha-D-glucan transport via ABC system (periplasm) (14GLUCANabcpp)
   ATP [cytosol] + H2O [cytosol] + 1,4-alpha-D-glucan [periplasm] => 1,4-alpha-D-glucan [cytosol] + ADP [cytosol] + H+ [cytosol] + Phosphate [cytosol]
   Genes: WP_053937610.1 and WP_053938559.1 and WP_053938561.1 and WP_053938883.1

4. 2-Acyl-sn-glycero-3-phosphatidate (n-C12:0) transporter via facilitated diffusion (periplasm) (2AGPA120tipp)
   2-dodecanoyl-sn-glycerol 3-phosphate [periplasm] => 2-dodecanoyl-sn-glycerol 3-phosphate [cytosol]
   Genes: WP_053937147.1

5. 2-Acyl-sn-glycero-3-phosphatidate (n-C14:0) transporter via facilitated diffusion (periplasm) (2AGPA140tipp)
   2-tetradecanoyl-sn-glycerol 3-phosphate [periplasm] => 2-tetradecanoyl-sn-glycerol 3-phosphate [cytosol]
   Genes: WP_053937147.1

6. 2-Acyl-sn-glycero-3-phosphatidate (n-C14:1) transporter via facilitated diffusion (periplasm) (2AGPA141tipp)
   2-tetradec-7-enoyl-sn-glycerol 3-phosphate [periplasm] => 2-tetradec-7-enoyl-sn-glycerol 3-phosphate [cytosol]
   Genes: WP_053937147.1

7. 2-Acyl-sn-glycero-3-phosphatidate (n-C16:0) transporter via facilitated diffusion (periplasm) (2AGPA160tipp)
   2-hexadecanoyl-sn-glycerol 3-phosphate [periplasm] => 2-hexadecanoyl-sn-glycerol 3-phosphate [cytosol]
   Genes: WP_053937147.1

8. 2-Acyl-sn-glycero-3-phosphatidate (n-C16:1) transporter via facilitated diffusion (periplasm) (2AGPA161tipp)
   2-hexadec-9-enoyl-sn-glycerol 3-phosphate [periplasm] => 2-hexadec-9-enoyl-sn-glycerol 3-phosphate [cytosol]
   Genes: WP_053937147.1

9. 2-Acyl-sn-glycero-3-phosphatidate (n-C18:0) transporter via facilitated diffusion (periplasm) (2AGPA180tipp)
   2-octadecanoyl-sn-glycerol 3-phosphate [periplasm] => 2-octadecanoyl-sn-glycerol 3-phosphate [cytosol]
   Genes: WP_053937147.1

10. 2-Acyl-sn-glycero-3-phosphatidate (n-C18:1) transporter via facilitated diffusion (periplasm) (2AGPA181tipp)
   2-octadec-11-enoyl-sn-glycerol 3-phosphate [periplasm] => 2-octadec-11-enoyl-sn-glycerol 3-phosphate [cytosol]
   Genes: WP_053937147.1

11. 2-Acyl-sn-glycero-3-phosphoethanolamine (n-C12:0) transporter via facilitated diffusion (periplasm) (2AGPE120tipp)
   2-Acyl-sn-glycero-3-phosphoethanolamine (n-C12:0) [periplasm] => 2-Acyl-sn-glycero-3-phosphoethanolamine (n-C12:0) [cytosol]
   Genes: WP_053937147.1

12. 2-Acyl-sn-glycero-3-phosphoethanolamine (n-C14:0) transporter via facilitated diffusion (periplasm) (2AGPE140tipp)
   2-Acyl-sn-glycero-3-phosphoethanolamine (n-C14:0) [periplasm] => 2-Acyl-sn-glycero-3-phosphoethanolamine (n-C14:0) [cytosol]
   Genes: WP_053937147.1

13. 2-Acyl-sn-glycero-3-phosphoethanolamine (n-C14:1) transporter via facilitated diffusion (periplasm) (2AGPE141tipp)
   2-Acyl-sn-glycero-3-phosphoethanolamine (n-C14:1) [periplasm] => 2-Acyl-sn-glycero-3-phosphoethanolamine (n-C14:1) [cytosol]
   Genes: WP_053937147.1

14. 2-Acyl-sn-glycero-3-phosphoethanolamine (n-C16:0) transporter via facilitated diffusion (periplasm) (2AGPE160tipp)
   2-Acyl-sn-glycero-3-phosphoethanolamine (n-C16:0) [periplasm] => 2-Acyl-sn-glycero-3-phosphoethanolamine (n-C16:0) [cytosol]
   Genes: WP_053937147.1

15. 2-Acyl-sn-glycero-3-phosphoethanolamine (n-C16:1) transporter via facilitated diffusion (periplasm) (2AGPE161tipp)
   2-Acyl-sn-glycero-3-phosphoethanolamine (n-C16:1) [periplasm] => 2-Acyl-sn-glycero-3-phosphoethanolamine (n-C16:1) [cytosol]
   Genes: WP_053937147.1

16. 2-Acyl-sn-glycero-3-phosphoethanolamine (n-C18:0) transporter via facilitated diffusion (periplasm) (2AGPE180tipp)
   2-Acyl-sn-glycero-3-phosphoethanolamine (n-C18:0) [periplasm] => 2-Acyl-sn-glycero-3-phosphoethanolamine (n-C18:0) [cytosol]
   Genes: WP_053937147.1

17. 2-Acyl-sn-glycero-3-phosphoethanolamine (n-C18:1) transporter via facilitated diffusion (periplasm) (2AGPE181tipp)
   2-Acyl-sn-glycero-3-phosphoethanolamine (n-C18:1) [periplasm] => 2-Acyl-sn-glycero-3-phosphoethanolamine (n-C18:1) [cytosol]
   Genes: WP_053937147.1

18. 2-Acyl-sn-glycero-3-phosphoglycerol (n-C12:0) transporter via facilitated diffusion (periplasm) (2AGPG120tipp)
   2-Acyl-sn-glycero-3-phosphoglycerol (n-C12:0) [periplasm] => 2-Acyl-sn-glycero-3-phosphoglycerol (n-C12:0) [cytosol]
   Genes: WP_053937147.1

19. 2-Acyl-sn-glycero-3-phosphoglycerol (n-C14:0) transporter via facilitated diffusion (periplasm) (2AGPG140tipp)
   2-Acyl-sn-glycero-3-phosphoglycerol (n-C14:0) [periplasm] => 2-Acyl-sn-glycero-3-phosphoglycerol (n-C14:0) [cytosol]
   Genes: WP_053937147.1

20. 2-Acyl-sn-glycero-3-phosphoglycerol (n-C14:1) transporter via facilitated diffusion (periplasm) (2AGPG141tipp)
   2-Acyl-sn-glycero-3-phosphoglycerol (n-C14:1) [periplasm] => 2-Acyl-sn-glycero-3-phosphoglycerol (n-C14:1) [cytosol]
   Genes: WP_053937147.1

21. 2-Acyl-sn-glycero-3-phosphoglycerol (n-C16:0) transporter via facilitated diffusion (periplasm) (2AGPG160tipp)
   2-Acyl-sn-glycero-3-phosphoglycerol (n-C16:0) [periplasm] => 2-Acyl-sn-glycero-3-phosphoglycerol (n-C16:0) [cytosol]
   Genes: WP_053937147.1

22. 2-Acyl-sn-glycero-3-phosphoglycerol (n-C16:1) transporter via facilitated diffusion (periplasm) (2AGPG161tipp)
   2-Acyl-sn-glycero-3-phosphoglycerol (n-C16:1) [periplasm] => 2-Acyl-sn-glycero-3-phosphoglycerol (n-C16:1) [cytosol]
   Genes: WP_053937147.1

23. 2-Acyl-sn-glycero-3-phosphoglycerol (n-C18:0) transporter via facilitated diffusion (periplasm) (2AGPG180tipp)
   2-Acyl-sn-glycero-3-phosphoglycerol (n-C18:0) [periplasm] => 2-Acyl-sn-glycero-3-phosphoglycerol (n-C18:0) [cytosol]
   Genes: WP_053937147.1

24. 2-Acyl-sn-glycero-3-phosphoglycerol (n-C18:1) transporter via facilitated diffusion (periplasm) (2AGPG181tipp)
   2-Acyl-sn-glycero-3-phosphoglycerol (n-C18:1) [periplasm] => 2-Acyl-sn-glycero-3-phosphoglycerol (n-C18:1) [cytosol]
   Genes: WP_053937147.1

25. 2DHGLCNkt tpp (2DHGLCNkt_tpp)
   H+ [periplasm] + 2-Dehydro-D-gluconate [periplasm] => H+ [cytosol] + 2-Dehydro-D-gluconate [cytosol]

26. 3,4DHBZ1t LPAREN pp RPAREN (3_4DHBZ1t_pp)
   H+ [periplasm] + 3,4-Dihydroxybenzoate [periplasm] <=> H+ [cytosol] + 3,4-Dihydroxybenzoate [cytosol]
   Genes: WP_083458841.1

27. 4 hydroxyphenylacetate transport in via proton symport periplasm (4HOXPACt2pp)
   H+ [periplasm] + 4-Hydroxyphenylacetate [periplasm] => H+ [cytosol] + 4-Hydroxyphenylacetate [cytosol]
   Genes: WP_053937681.1

28. O-Acetyl-L-serine export via facilitated transport (ACSERtpp)
   O-Acetyl-L-serine [cytosol] => O-Acetyl-L-serine [periplasm]
   Genes: WP_053938242.1 or WP_053938762.1 or WP_053939221.1

29. Acetate reversible transport via proton symport (periplasm) (ACt2rpp)
   Acetate [periplasm] + H+ [periplasm] <=> Acetate [cytosol] + H+ [cytosol]
   Genes: WP_053936090.1

30. Na+/Acetate symport (periplasm) (ACt4pp)
   Acetate [periplasm] + Sodium [periplasm] <=> Acetate [cytosol] + Sodium [cytosol]
   Genes: WP_053937298.1

31. Adenine transport via proton symport (reversible) (periplasm) (ADEt2rpp)
   Adenine [periplasm] + H+ [periplasm] <=> Adenine [cytosol] + H+ [cytosol]
   Genes: WP_053937362.1

32. Adenosine transport in via proton symport (periplasm) (ADNt2pp)
   Adenosine [periplasm] + H+ [periplasm] <=> Adenosine [cytosol] + H+ [cytosol]
   Genes: WP_053937465.1

33. D-alanyl-D-alanine (DalaDala) transport via ABC system (periplasm) (ALAALAabcpp)
   ATP [cytosol] + H2O [cytosol] + D-Alanyl-D-alanine [periplasm] => ADP [cytosol] + D-Alanyl-D-alanine [cytosol] + H+ [cytosol] + Phosphate [cytosol]
   Genes: WP_053939657.1 and WP_053939658.1 and WP_053939659.1 and WP_053939660.1 and WP_053939791.1

34. Allantoin transport in via proton symport (periplasm) (ALLTNt2rpp)
   Allantoin [periplasm] + H+ [periplasm] <=> Allantoin [cytosol] + H+ [cytosol]
   Genes: WP_053938692.1

35. L-aspartate transport via ABC system (periplasm) (ASPabcpp), EC 3.6.3.21
   ATP [cytosol] + H2O [cytosol] + L-Aspartate [periplasm] => ADP [cytosol] + L-Aspartate [cytosol] + H+ [cytosol] + Phosphate [cytosol]
   Genes: (WP_053935745.1 and WP_053935746.1 and WP_053935772.1 and WP_053938863.1) or (WP_053935745.1 and WP_053935746.1 and WP_053935772.1 and WP_053938866.1) or (WP_053935745.1 and WP_053935746.1 and WP_053936420.1 and WP_053938863.1) or (WP_053938864.1 and WP_053938865.1 and WP_053938866.1 and WP_053938875.1)

36. Aspartate transport via proton symport (2 H) (periplasm) (ASPt2_2pp)
   L-Aspartate [periplasm] + 2 H+ [periplasm] => L-Aspartate [cytosol] + 2 H+ [cytosol]
   Genes: WP_053936090.1

37. Butanesulfonate transport via ABC system (periplasm) (BUTSO3abcpp)
   ATP [cytosol] + H2O [cytosol] + Butanesulfonate [periplasm] => ADP [cytosol] + Butanesulfonate [cytosol] + H+ [cytosol] + Phosphate [cytosol]
   Genes: (WP_053937314.1 and WP_053937315.1 and WP_053939006.1) or (WP_053938128.1 and WP_053939006.1 and WP_083458997.1) or (WP_053939006.1 and WP_053939676.1 and WP_053939794.1) or (WP_053939674.1 and WP_053939676.1 and WP_053939794.1)

38. Butyrate transport via proton symport, reversible (periplasm) (BUTt2rpp)
   Butyrate (n-C4:0) [periplasm] + H+ [periplasm] <=> Butyrate (n-C4:0) [cytosol] + H+ [cytosol]

39. Benzoate transport in via proton symport (periplasm) (BZt1pp)
   H+ [periplasm] + Benzoate [periplasm] => H+ [cytosol] + Benzoate [cytosol]
   Genes: WP_053936090.1

40. L-Cysteinylglycine (Cys-Gly) transport via ABC system (periplasm) (CGLYabcpp)
   ATP [cytosol] + H2O [cytosol] + Cys-Gly [periplasm] => ADP [cytosol] + Cys-Gly [cytosol] + H+ [cytosol] + Phosphate [cytosol]
   Genes: WP_053939657.1 and WP_053939658.1 and WP_053939659.1 and WP_053939660.1 and WP_053939791.1

41. CITt kt (CITt_kt)
   Citrate [periplasm] + H+ [periplasm] => Citrate [cytosol] + H+ [cytosol]
   Genes: WP_053938119.1

42. CO2 transporter via diffusion (periplasm) (CO2tpp)
   CO2 [periplasm] <=> CO2 [cytosol]
   Genes: none (spontaneous)

43. L-carnitine outward transport (H+ antiport) (CRNt2rpp)
   L-Carnitine [periplasm] + H+ [periplasm] <=> L-Carnitine [cytosol] + H+ [cytosol]
   Genes: WP_053936546.1

44. Chromate transport via ABC system (periplasm) (CRO4abcpp)
   ATP [cytosol] + H2O [cytosol] + Chromate [periplasm] => ADP [cytosol] + H+ [cytosol] + Phosphate [cytosol] + Chromate [cytosol]
   Genes: WP_053938332.1 and WP_053939681.1 and WP_053939682.1 and WP_083459472.1

45. Crotonobetaine transport via ABC system (periplasm) (CTBTabcpp)
   ATP [cytosol] + H2O [cytosol] + Crotonobetaine [periplasm] => ADP [cytosol] + Crotonobetaine [cytosol] + H+ [cytosol] + Phosphate [cytosol]

46. Cronobetaine outward transport (H+ antiport) (CTBTt2rpp)
   Crotonobetaine [periplasm] + H+ [periplasm] <=> Crotonobetaine [cytosol] + H+ [cytosol]
   Genes: WP_053936546.1

47. L-cysteine export via facilitated transport (CYStpp)
   L-Cysteine [cytosol] => L-Cysteine [periplasm]
   Genes: WP_053938242.1 or WP_053938762.1 or WP_053939221.1

48. Cytidine transport in via proton symport (periplasm) (CYTDt2pp)
   Cytidine [periplasm] + H+ [periplasm] <=> Cytidine [cytosol] + H+ [cytosol]
   Genes: WP_053937465.1

49. D-alanine transport in via proton symport (periplasm) (DALAt2pp)
   D-Alanine [periplasm] + H+ [periplasm] => D-Alanine [cytosol] + H+ [cytosol]

50. 1-deoxy-d-xyluose transport (DXYLUDtpp)
   H+ [periplasm] + 1-deoxy-D-xylulose [periplasm] => 1-deoxy-D-xylulose [cytosol] + H+ [cytosol]

51. Ethanesulfonate transport via ABC system (periplasm) (ETHSO3abcpp)
   ATP [cytosol] + H2O [cytosol] + Ethanesulfonate [periplasm] => ADP [cytosol] + Ethanesulfonate [cytosol] + H+ [cytosol] + Phosphate [cytosol]
   Genes: (WP_053937314.1 and WP_053937315.1 and WP_053939006.1) or (WP_053938127.1 and WP_053938128.1 and WP_083458997.1) or (WP_053939006.1 and WP_053939676.1 and WP_053939794.1) or (WP_053939673.1 and WP_053939676.1 and WP_053939794.1) or (WP_053939674.1 and WP_053939676.1 and WP_053939794.1)

52. Ethanol reversible transport via diffusion (periplasm) (ETOHtrpp)
   Ethanol [periplasm] <=> Ethanol [cytosol]
   Genes: none (spontaneous)

53. Iron (II) transport via ABC system (GTP) (periplasm) (FE2Gabcpp)
   GTP [cytosol] + H2O [cytosol] + Fe2+ [periplasm] => Fe2+ [cytosol] + GDP [cytosol] + H+ [cytosol] + Phosphate [cytosol]
   Genes: WP_053937962.1

54. Iron (III) transport via ABC system (GTP) (periplasm) (FE3Gabcpp)
   GTP [cytosol] + H2O [cytosol] + Fe3+ [periplasm] => Fe3+ [cytosol] + GDP [cytosol] + H+ [cytosol] + Phosphate [cytosol]
   Genes: WP_053937962.1

55. Enterochelin transport2 via ABC system periplasm (FEENTER2tpp)
   ATP [cytosol] + Enterochelin [cytosol] + H2O [cytosol] => ADP [cytosol] + H+ [cytosol] + Phosphate [cytosol] + Enterochelin [periplasm]
   Genes: WP_053938044.1

56. Enterochelin transport (secretion) (FEENTERtpp)
   Enterochelin [cytosol] + H+ [periplasm] => H+ [cytosol] + Enterochelin [periplasm]
   Genes: WP_053938348.1

57. Fumarate transport via proton symport (2 H) (periplasm) (FUMt2_2pp)
   Fumarate [periplasm] + 2 H+ [periplasm] => Fumarate [cytosol] + 2 H+ [cytosol]
   Genes: WP_053936090.1

58. Sn-glycerol-3-phosphocholine transport via ABC system (periplasm) (G3PCabcpp)
   ATP [cytosol] + H2O [cytosol] + Sn-Glycero-3-phosphocholine [periplasm] => ADP [cytosol] + Sn-Glycero-3-phosphocholine [cytosol] + H+ [cytosol] + Phosphate [cytosol]
   Genes: WP_053937185.1 and WP_053937473.1 and WP_053937613.1 and WP_053937697.1

59. Sn-glycerol-3-phosphoethanolamine transport via ABC system (periplasm) (G3PEabcpp)
   ATP [cytosol] + H2O [cytosol] + Sn-Glycero-3-phosphoethanolamine [periplasm] => ADP [cytosol] + Sn-Glycero-3-phosphoethanolamine [cytosol] + H+ [cytosol] + Phosphate [cytosol]
   Genes: WP_053937185.1 and WP_053937473.1 and WP_053937613.1 and WP_053937697.1

60. Sn-glycerol-3-phosphoglycerol transport via ABC system (periplasm) (G3PGabcpp)
   ATP [cytosol] + H2O [cytosol] + Glycerophosphoglycerol [periplasm] => ADP [cytosol] + Glycerophosphoglycerol [cytosol] + H+ [cytosol] + Phosphate [cytosol]
   Genes: WP_053937185.1 and WP_053937473.1 and WP_053937613.1 and WP_053937697.1

61. Sn-glycerol-3-phosphoethanolamine transport via ABC system (periplasm) (G3PIabcpp)
   ATP [cytosol] + H2O [cytosol] + Sn-Glycero-3-phospho-1-inositol [periplasm] => ADP [cytosol] + Sn-Glycero-3-phospho-1-inositol [cytosol] + H+ [cytosol] + Phosphate [cytosol]
   Genes: WP_053937185.1 and WP_053937473.1 and WP_053937613.1 and WP_053937697.1

62. Sn-glycerol-3-phosphoserine transport via ABC system (periplasm) (G3PSabcpp)
   ATP [cytosol] + H2O [cytosol] + Glycerophosphoserine [periplasm] => ADP [cytosol] + Glycerophosphoserine [cytosol] + H+ [cytosol] + Phosphate [cytosol]
   Genes: WP_053937185.1 and WP_053937473.1 and WP_053937613.1 and WP_053937697.1

63. D-galactose transport via ABC system (periplasm) (GALabcpp), EC 3.6.3.17
   ATP [cytosol] + H2O [cytosol] + D-Galactose [periplasm] => ADP [cytosol] + D-Galactose [cytosol] + H+ [cytosol] + Phosphate [cytosol]
   Genes: WP_053936025.1 and WP_053936026.1 and WP_053936027.1 and WP_053936028.1

64. D-galactonate transport via proton symport (periplasm) (GALCTNt2pp)
   D-Galactonate [periplasm] + H+ [periplasm] => D-Galactonate [cytosol] + H+ [cytosol]
   Genes: WP_083458844.1

65. D-galacturonate transport via proton symport, reversible (periplasm) (GALURt2rpp)
   D-Galacturonate [periplasm] + H+ [periplasm] <=> D-Galacturonate [cytosol] + H+ [cytosol]
   Genes: WP_053935923.1 or WP_083458647.1

66. D-glucose transport via ABC system (periplasm) (GLCabcpp), EC 3.6.3.17
   ATP [cytosol] + H2O [cytosol] + D-Glucose [periplasm] => ADP [cytosol] + D-Glucose [cytosol] + H+ [cytosol] + Phosphate [cytosol]
   Genes: WP_053937386.1 and WP_053937387.1 and WP_053937388.1 and WP_053937408.1

67. D-gluconate transport via proton symport, reversible (periplasm) (GLCNt2rpp)
   D-Gluconate [periplasm] + H+ [periplasm] <=> D-Gluconate [cytosol] + H+ [cytosol]
   Genes: WP_053938337.1

68. D-glucuronate transport via proton symport, reversible (periplasm) (GLCURt2rpp)
   D-Glucuronate [periplasm] + H+ [periplasm] <=> D-Glucuronate [cytosol] + H+ [cytosol]
   Genes: WP_053935923.1 or WP_083458647.1

69. L-glutamate transport via ABC system (periplasm) (GLUabcpp), EC 3.6.3.21
   ATP [cytosol] + H2O [cytosol] + L-Glutamate [periplasm] => ADP [cytosol] + L-Glutamate [cytosol] + H+ [cytosol] + Phosphate [cytosol]
   Genes: (WP_053935745.1 and WP_053935746.1 and WP_053935772.1 and WP_053938863.1) or (WP_053935745.1 and WP_053935746.1 and WP_053935772.1 and WP_053938866.1) or (WP_053935745.1 and WP_053935746.1 and WP_053936420.1 and WP_053938863.1) or (WP_053938864.1 and WP_053938865.1 and WP_053938866.1 and WP_053938875.1)

70. Sn-Glycerol 3-phosphate transport via ABC system (periplasm) (GLYC3Pabcpp), EC 3.6.3.20
   ATP [cytosol] + H2O [cytosol] + Glycerol 3-phosphate [periplasm] => ADP [cytosol] + Glycerol 3-phosphate [cytosol] + H+ [cytosol] + Phosphate [cytosol]
   Genes: WP_053937185.1 and WP_053937473.1 and WP_053937613.1 and WP_053937697.1

71. Glycolate transport via sodium symport (periplasm) (GLYCLTt4pp)
   Glycolate [periplasm] + Sodium [periplasm] => Glycolate [cytosol] + Sodium [cytosol]
   Genes: WP_053937298.1

72. Glycerol transport via channel (periplasm) (GLYCtpp)
   Glycerol [cytosol] <=> Glycerol [periplasm]
   Genes: none (spontaneous)

73. Guanosine transport in via proton symport (periplasm) (GSNt2pp)
   Guanosine [periplasm] + H+ [periplasm] => Guanosine [cytosol] + H+ [cytosol]

74. Glutathione export via ABC system (cytoplasm to periplasm) (GTHRDabc2pp)
   ATP [cytosol] + Reduced glutathione [cytosol] + H2O [cytosol] => ADP [cytosol] + H+ [cytosol] + Phosphate [cytosol] + Reduced glutathione [periplasm]
   Genes: WP_053939097.1

75. H2O transport via diffusion (periplasm) (H2Otpp)
   H2O [periplasm] <=> H2O [cytosol]
   Genes: WP_053937297.1 (can also be spontaneous)

76. Hexanoate transport via proton symport, reversible (periplasm) (HEXt2rpp)
   H+ [periplasm] + Hexanoate (n-C6:0) [periplasm] <=> H+ [cytosol] + Hexanoate (n-C6:0) [cytosol]

77. L-isoleucine transport via ABC system (periplasm) (ILEabcpp)
   ATP [cytosol] + H2O [cytosol] + L-Isoleucine [periplasm] => ADP [cytosol] + H+ [cytosol] + L-Isoleucine [cytosol] + Phosphate [cytosol]
   Genes: WP_053938608.1 and WP_053938641.1 and WP_053938642.1 and WP_053938643.1 and WP_053938661.1

78. Inosine transport in via proton symport (periplasm) (INSt2pp)
   H+ [periplasm] + Inosine [periplasm] <=> H+ [cytosol] + Inosine [cytosol]
   Genes: WP_053937465.1

79. Isethionate transport via ABC system (periplasm) (ISETACabcpp)
   ATP [cytosol] + H2O [cytosol] + Isethionic acid [periplasm] => ADP [cytosol] + H+ [cytosol] + Isethionic acid [cytosol] + Phosphate [cytosol]
   Genes: (WP_053937314.1 and WP_053937315.1 and WP_053939006.1) or (WP_053938127.1 and WP_053938128.1 and WP_083458997.1) or (WP_053938128.1 and WP_053939006.1 and WP_083458997.1) or (WP_053939006.1 and WP_053939676.1 and WP_053939794.1) or (WP_053939673.1 and WP_053939676.1 and WP_053939794.1) or (WP_053939674.1 and WP_053939676.1 and WP_053939794.1)

80. KDO(2)-lipid IV A transport via ABC system (periplasm) (K2L4Aabcpp)
   ATP [cytosol] + H2O [cytosol] + KDO(2)-lipid IV(A) [cytosol] => ADP [cytosol] + H+ [cytosol] + Phosphate [cytosol] + KDO(2)-lipid IV(A) [periplasm]
   Genes: WP_053939024.1 or WP_083459072.1

81. L-alanyl-L-glutamate transport in via proton symport (periplasm) (LALALGLUtpp)
   L-alanine-L-glutamate [periplasm] + H+ [periplasm] => L-alanine-L-glutamate [cytosol] + H+ [cytosol]
   Genes: WP_083458883.1

82. Lactose transport via proton aniport (periplasm) (LCTSt3ipp)
   Lactose [cytosol] + H+ [periplasm] => H+ [cytosol] + Lactose [periplasm]
   Genes: WP_053937953.1 or WP_053939579.1

83. L-leucine transport via ABC system (periplasm) (LEUabcpp)
   ATP [cytosol] + H2O [cytosol] + L-Leucine [periplasm] => ADP [cytosol] + H+ [cytosol] + L-Leucine [cytosol] + Phosphate [cytosol]
   Genes: (WP_053938641.1 and WP_053938642.1 and WP_053938643.1 and WP_053938661.1) or (WP_053938606.1 and WP_053938608.1 and WP_053938641.1 and WP_053938643.1 and WP_053938661.1) or (WP_053938608.1 and WP_053938641.1 and WP_053938642.1 and WP_053938643.1 and WP_053938661.1)

84. Malate transport via proton symport (2 H) (periplasm) (MALt2_2pp)
   2 H+ [periplasm] + L-Malate [periplasm] => 2 H+ [cytosol] + L-Malate [cytosol]
   Genes: WP_053936090.1

85. Maltose transport via ABC system (periplasm) (MALTabcpp), EC 3.6.3.19
   ATP [cytosol] + H2O [cytosol] + Maltose [periplasm] => ADP [cytosol] + H+ [cytosol] + Maltose [cytosol] + Phosphate [cytosol]
   Genes: WP_053937610.1 and WP_053938559.1 and WP_053938561.1 and WP_053938883.1

86. Maltohexaose transport via ABC system (periplasm) (MALTHXabcpp)
   ATP [cytosol] + H2O [cytosol] + Maltohexaose [periplasm] => ADP [cytosol] + H+ [cytosol] + Maltohexaose [cytosol] + Phosphate [cytosol]
   Genes: WP_053937610.1 and WP_053938559.1 and WP_053938561.1 and WP_053938883.1